Organism: Eutrema salsugineum
Source: PlantRegMap
Method: promoter motif matches that lie in conserved elements or pass the FunTFBS conservation filter

Targets with a functional binding site (FunTFBS) (15):
Thhalv10000162m.g, Thhalv10003939m.g, Thhalv10004010m.g, Thhalv10010492m.g, Thhalv10010804m.g, Thhalv10011278m.g, Thhalv10012993m.g, Thhalv10016285m.g, Thhalv10018229m.g, Thhalv10019201m.g, Thhalv10024639m.g, Thhalv10024841m.g, Thhalv10025154m.g, Thhalv10027704m.g, Thhalv10028641m.g

Targets with a motif in a conserved element (86):
Thhalv10000332m.g, Thhalv10000354m.g, Thhalv10000862m.g, Thhalv10001295m.g, Thhalv10001902m.g, Thhalv10002383m.g, Thhalv10003146m.g, Thhalv10003262m.g, Thhalv10003757m.g, Thhalv10003879m.g, Thhalv10003992m.g, Thhalv10004311m.g, Thhalv10004619m.g, Thhalv10005068m.g, Thhalv10005228m.g, Thhalv10005833m.g, Thhalv10005864m.g, Thhalv10005879m.g, Thhalv10007028m.g, Thhalv10007078m.g, Thhalv10007223m.g, Thhalv10007364m.g, Thhalv10008006m.g, Thhalv10008219m.g, Thhalv10008221m.g,
Thhalv10008247m.g, Thhalv10008313m.g, Thhalv10008336m.g, Thhalv10008894m.g, Thhalv10008954m.g, Thhalv10008970m.g, Thhalv10010340m.g, Thhalv10010762m.g, Thhalv10010821m.g, Thhalv10011609m.g, Thhalv10012411m.g, Thhalv10013326m.g, Thhalv10014355m.g, Thhalv10014523m.g, Thhalv10014979m.g, Thhalv10015148m.g, Thhalv10015483m.g, Thhalv10015675m.g, Thhalv10015875m.g, Thhalv10016012m.g, Thhalv10016406m.g, Thhalv10016454m.g, Thhalv10016495m.g, Thhalv10016551m.g, Thhalv10016656m.g,
Thhalv10016723m.g, Thhalv10016757m.g, Thhalv10017137m.g, Thhalv10017233m.g, Thhalv10017295m.g, Thhalv10017502m.g, Thhalv10018007m.g, Thhalv10018373m.g, Thhalv10018653m.g, Thhalv10018656m.g, Thhalv10020261m.g, Thhalv10020803m.g, Thhalv10020887m.g, Thhalv10021287m.g, Thhalv10021970m.g, Thhalv10022441m.g, Thhalv10022551m.g, Thhalv10022720m.g, Thhalv10022929m.g, Thhalv10023217m.g, Thhalv10023491m.g, Thhalv10023496m.g, Thhalv10023565m.g, Thhalv10024227m.g, Thhalv10024563m.g,
Thhalv10024980m.g, Thhalv10025051m.g, Thhalv10025225m.g, Thhalv10026288m.g, Thhalv10026357m.g, Thhalv10026675m.g, Thhalv10027136m.g, Thhalv10027974m.g, Thhalv10028369m.g, Thhalv10028757m.g, Thhalv10028810m.g

Regulon: Thhalv10023326m.g targets
